Pathway: Protein export - Hydrogenovibrio crunogenus
KEGG pathway tcx03060
Organism: Hydrogenovibrio crunogenus (Prokaryotes > Bacteria > other Gammaproteobacteria > Hydrogenovibrio)
Projected from a reference pathway through KEGG orthologs, so not all of it need apply to this organism.
Only part of this genome's gene assignments is listed here.
Class: Genetic Information Processing > Folding, sorting and degradation

[Genes]
  ffs (Tcr_R0008): signal recognition particle 4.5S RNA [K01983]
  Tcr_0589: protein translocase subunit secA [K03070; EC 7.4.2.8]
  Tcr_1953: preprotein translocase subunit SecB [K03071]
  Tcr_1331: preprotein translocase subunit SecD [K03072]
  Tcr_0282: preprotein translocase subunit SecE [K03073]
  Tcr_1330: preprotein translocase subunit SecF [K03074]
  Tcr_0816: preprotein translocase subunit SecG [K03075]
  Tcr_0315: preprotein translocase subunit SecY [K03076]
  Tcr_0733: signal peptidase I. Serine peptidase. MEROPS family S26A [K03100; EC 3.4.21.89]
  Tcr_0496: signal peptidase II. Aspartic peptidase. MEROPS family A08 [K03101; EC 3.4.23.36]
  Tcr_0998: signal recognition particle subunit FFH/SRP54 (srp54) [K03106; EC 3.6.5.4]
  Tcr_1942: fused signal recognition particle receptor [K03110]
  Tcr_1972: sec-independent protein translocase protein TatA [K03116]
  Tcr_1973: sec-independent protein translocase protein TatB [K03117]
  Tcr_1974: sec-independent protein translocase protein TatC [K03118]
  Tcr_1332: preprotein translocase subunit YajC [K03210]
  Tcr_2197: YidC/Oxa1 family membrane protein insertase [K03217]
